One subsystem of Roseitalea-porphyridii (paromita98/RECONSTRUCTION-OF-GENOME-SCALE-METABOLIC-MODEL), a genome-scale metabolic model of Roseitalea porphyridii: 4 reactions.

reaction | equation | compartment | EC | gene rule | PMID
1,2-Ethanediol:NAD+ oxidoreductase | NAD + 1,2-Ethanediol <=> H+ + NADH + Glycolaldehyde | cytosol | 1.1.1.77 | - | -
Propane-1,2-diol:NAD+ oxidoreductase | NAD + 1,2-Propanediol <=> H+ + NADH + L-Lactaldehyde | cytosol | 1.1.1.77 | - | -
(S)-Propane-1,2-diol:NAD+ oxidoreductase | NAD + (2S)-propane-1,2-diol <=> H+ + NADH + L-Lactaldehyde | cytosol | 1.1.1.77 | - | -
(R)-Propane-1,2-diol:NAD+ oxidoreductase | NAD + (R)-1,2-Propanediol <=> H+ + NADH + D-Lactaldehyde | cytosol | 1.1.1.77 | - | -

Subsystem: L-lactaldehyde degradation (anaerobic)